XMP biosynthesis via salvage pathway in Terribacillus aidingensis

Class: Purine metabolism. Proteins placed by automatic annotation (unreviewed entries).

Sub-pathway: XMP from xanthine
Step 1 of 1: xanthine phosphoribosyltransferase (EC 2.4.2.22). Genes: xpt (SAMN05421503_3017, A0A285P5T7)
  XMP + diphosphate = xanthine + 5-phospho-alpha-D-ribose 1-diphosphate [RHEA:10800]
